Peptidoglycan recycling in Candidatus Propionivibrio aalborgensis

Class: Cell wall biogenesis. Proteins placed by automatic annotation (unreviewed entries).

Member: UDP-N-acetylmuramate L-alanyl-gamma-D-glutamyl-meso-2,6-diaminoheptanedioate ligase (EC 6.3.2.45). Genes: mpl (PROAA_810023, A0A1A8Y206)
  UDP-N-acetyl-alpha-D-muramate + L-alanyl-gamma-D-glutamyl-meso-2,6-diaminopimelate + ATP = UDP-N-acetyl-alpha-D-muramoyl-L-alanyl-gamma-D-glutamyl-meso-2,6-diaminopimelate + ADP + phosphate + H(+) [RHEA:29563]
Other members. Genes: nagZ (PROAA_1750009, A0A1A8XNU8)
